AGORA2 Lactobacillus vaginalis ERR2221166: Plant polysaccharide degradation
Organism: Lactobacillus vaginalis ERR2221166
4 reactions and 1 gene.
Reactions are grouped by the subsystem they have in other AGORA2 strains.

1. a-galactosidase (melibiose), EC 3.2.1.22
   H2O + Melibiose -> D-Galactose + D-glucose  (cytoplasm)
   Genes: ERR2221166.contigs.RAST.CDS.1774

2. a-galactosidase (stachyose), EC 3.2.1.22
   H2O + Stachyose <-> D-Galactose + Raffinose  (cytoplasm)
   Genes: ERR2221166.contigs.RAST.CDS.1774

3. Raffinose galactohydrolase, EC 3.2.1.22
   H2O + Raffinose -> D-Galactose + Sucrose  (cytoplasm)
   Genes: ERR2221166.contigs.RAST.CDS.1774

4. sucrose hydrolyzing enzyme, EC 3.2.1.26
   H2O + Sucrose -> D-Fructose + D-glucose  (cytoplasm)